Type IV secretion system in Candidatus Micrarchaeum A DKE

Genome GCF_016806735.1 (Other_Archaea); 2 of 18 orthologous groups present.

- VirB4, Type IV secretion system ATPase VirB4 (COG3451): Micr_RS00520 (WP_203134720.1, 568 aa)
- VirB11, Type IV secretion system ATPase VirB11/Archaellum biosynthesis ATPase ArlI/FlaI (COG0630): Micr_RS02130 (WP_203135008.1, 508 aa)
Not found in this genome: VirB1 (COG6031), VirB2 (COG3838), VirB3 (COG3702), VirB5 (COG6032), VirB6 (COG3704), VirB7 (COG6033), VirB8 (COG3736), VirB9 (COG3504), VirB10 (COG2948), VirD2 (COG3843), VirD4 (COG3505), VirJ (COG3946), TraF (COG4959), TrbD (COG5268), TrbF (COG3701), TrbL (COG3846)
